GMP biosynthesis in Desulfuromonas thiophila

Class: Purine metabolism. Proteins placed by automatic annotation (unreviewed entries).

Sub-pathway: GMP from XMP (L-Gln route)
Step 1 of 1: GMP synthase (glutamine-hydrolyzing) (EC 6.3.5.2). Genes: guaA (SAMN05661003_102222, A0A1G6YYD5)
  XMP + L-glutamine + ATP + H2O = GMP + L-glutamate + AMP + diphosphate + 2 H(+) [RHEA:11680]
